DUMP biosynthesis in Aureococcus anophagefferens

Class: Pyrimidine metabolism. Proteins placed by automatic annotation (unreviewed entries).

Sub-pathway: dUMP from dCTP (dUTP route)
Step 2 of 2: dUTP diphosphatase (EC 3.6.1.23). Genes: AURANDRAFT_7563 (F0Y9L2)
  dUTP + H2O = dUMP + diphosphate + H(+) [RHEA:10248]
